Chorismate biosynthesis in Rhizomicrobium palustre

Class: Metabolic intermediate biosynthesis. Proteins placed by automatic annotation (unreviewed entries).

Sub-pathway: chorismate from D-erythrose 4-phosphate and phosphoenolpyruvate
Step 2 of 7: 3-dehydroquinate synthase (EC 4.2.3.4). Genes: aroB (FHS83_003352, A0A846N226)
  7-phospho-2-dehydro-3-deoxy-D-arabino-heptonate = 3-dehydroquinate + phosphate [RHEA:21968]
Step 3 of 7: 3-dehydroquinate dehydratase (EC 4.2.1.10). Genes: aroQ (FHS83_002707, A0A846N1M1)
  3-dehydroquinate = 3-dehydroshikimate + H2O [RHEA:21096]
Step 4 of 7: shikimate dehydrogenase (NADP(+)) (EC 1.1.1.25). Genes: aroE (FHS83_001495, A0A846MZ04)
  shikimate + NADP(+) = 3-dehydroshikimate + NADPH + H(+) [RHEA:17737]
Step 5 of 7: shikimate kinase (EC 2.7.1.71). Genes: aroK (FHS83_003351, A0A846N346)
  shikimate + ATP = 3-phosphoshikimate + ADP + H(+) [RHEA:13121]
Step 6 of 7: 3-phosphoshikimate 1-carboxyvinyltransferase (EC 2.5.1.19). Genes: aroA (FHS83_003833, A0A846N4V7)
  3-phosphoshikimate + phosphoenolpyruvate = 5-O-(1-carboxyvinyl)-3-phosphoshikimate + phosphate [RHEA:21256]
Step 7 of 7: chorismate synthase (EC 4.2.3.5). Genes: aroC (FHS83_002595, A0A846N2C0)
  5-O-(1-carboxyvinyl)-3-phosphoshikimate = chorismate + phosphate [RHEA:21020]
